Disease: Major Affective Disorder 7
Species: Mus musculus
Database: Rat Genome Database disease ontology annotations
Identifier: DOID:9006048
Synonyms: MAFD7
Parent terms: is a bipolar disorder
Evidence codes: ISO sequence orthology

Genes annotated directly (1):
- Xbp1 (X-box binding protein 1): ISO from CTD; ISO from ClinVar | susceptibility, ISO from OMIM
